Galactose metabolism - Paracrocinitomix mangrovi
KEGG pathway crm00052
Organism: Paracrocinitomix mangrovi (Prokaryotes > Bacteria > Bacteroidota > Paracrocinitomix)
Genes are placed on KEGG's reference pathway by orthology. The organism may not use every step.
Class: Metabolism > Carbohydrate metabolism

## Reactions
- UDP-alpha-D-galactose <=> UDP-glucose. UDP-glucose <=> UDP-alpha-D-galactose (R00291, EC 5.1.3.2). Catalysed by UDP-glucose 4-epimerase: galE (K6119_10355).
- D-Tagatose 6-phosphate <=> D-Tagatose 1,6-bisphosphate. D-Tagatose 6-phosphate + ATP <=> D-Tagatose 1,6-bisphosphate + ADP (R03236, EC 2.7.1.11). Catalysed by 6-phosphofructokinase 1: pfkA (K6119_05890).
- D-Tagatose 6-phosphate <=> D-Tagatose 1,6-bisphosphate. CTP + D-Tagatose 6-phosphate <=> CDP + D-Tagatose 1,6-bisphosphate (R03237, EC 2.7.1.11). Catalysed by 6-phosphofructokinase 1: pfkA.
- D-Tagatose 6-phosphate <=> D-Tagatose 1,6-bisphosphate. UTP + D-Tagatose 6-phosphate <=> UDP + D-Tagatose 1,6-bisphosphate (R03238, EC 2.7.1.11). Catalysed by 6-phosphofructokinase 1: pfkA.
- D-Tagatose 6-phosphate <=> D-Tagatose 1,6-bisphosphate. ITP + D-Tagatose 6-phosphate <=> IDP + D-Tagatose 1,6-bisphosphate (R03239, EC 2.7.1.11). Catalysed by 6-phosphofructokinase 1: pfkA.
- alpha-D-Glucose <=> alpha-D-Glucose 6-phosphate. ATP + alpha-D-Glucose <=> ADP + alpha-D-Glucose 6-phosphate (R01786, EC 2.7.1.2). Catalysed by glucokinase: K6119_00915.
